# Dioxin degradation - Mycolicibacterium monacense
KEGG pathway mmon00621
Organism: Mycolicibacterium monacense (Prokaryotes > Bacteria > Actinomycetota > Mycolicibacterium)
The steps and any description are KEGG's general ones. This genome's genes are matched to them by orthology.
Class: Metabolism > Xenobiotics biodegradation and metabolism

[Reactions]
2-Hydroxy-2,4-pentadienoate => 4-Hydroxy-2-oxopentanoate. 2-Hydroxy-2,4-pentadienoate + H2O <=> 4-Hydroxy-2-oxopentanoate (R02601, EC 4.2.1.80). Catalysed by 2-keto-4-pentenoate hydratase: EWR22_21595, EWR22_25200.
4-Hydroxy-2-oxopentanoate => Pyruvate + Acetaldehyde. Acetaldehyde + Pyruvate <=> 4-Hydroxy-2-oxopentanoate (R00750, EC 4.1.3.39). Catalysed by 4-hydroxy 2-oxovalerate aldolase: dmpG (EWR22_21675), dmpG (EWR22_25190).
Acetaldehyde => Acetyl-CoA. Acetaldehyde + CoA + NAD+ <=> Acetyl-CoA + NADH + H+ (R00228, EC 1.2.1.10). Catalysed by acetaldehyde dehydrogenase: EWR22_21670, EWR22_25195.
2-Hydroxymuconate <=> gamma-Oxalocrotonate (R03966, EC 5.3.2.6). Catalysed by 4-oxalocrotonate tautomerase: EWR22_21585.
gamma-Oxalocrotonate => 2-Hydroxy-2,4-pentadienoate. gamma-Oxalocrotonate <=> 2-Hydroxy-2,4-pentadienoate + CO2 (R02602, EC 4.1.1.77). Catalysed by 2-oxo-3-hexenedioate decarboxylase: EWR22_21590.
